Selenocysteinyl-tRNA(Sec) biosynthesis in Granulosicoccus antarcticus IMCC3135

Class: Aminoacyl-tRNA biosynthesis. Proteins placed by automatic annotation (unreviewed entries).

Sub-pathway: L-seryl-tRNA(Sec) from L-serine and tRNA(Sec)
Step 1 of 1: serine--tRNA ligase (EC 6.1.1.11). Genes: serS (IMCC3135_24470, A0A2Z2NYF3)
  tRNA(Sec) + L-serine + ATP = L-seryl-tRNA(Sec) + AMP + diphosphate + H(+) [RHEA:42580]
  tRNA(Ser) + L-serine + ATP = L-seryl-tRNA(Ser) + AMP + diphosphate + H(+) [RHEA:12292]
